CTP biosynthesis via salvage pathway in Halpernia frigidisoli

Class: Pyrimidine metabolism. Proteins placed by automatic annotation (unreviewed entries).

Sub-pathway: CTP from cytidine
Step 1 of 3: uridine/cytidine kinase (EC 2.7.1.48). Genes: SAMN05443292_0792 (A0A1I3DZI1)
  cytidine + ATP = CMP + ADP + H(+) [RHEA:24674]
  uridine + ATP = UMP + ADP + H(+) [RHEA:16825]
